Organism: Endozoicomonas elysicola. Proteins placed by automatic annotation (unreviewed entries).

Sub-pathway: AMP from ADP
Step 1 of 1: adenylate kinase (EC 2.7.4.3). Genes: adk (GV64_21330, A0A081KFK0)
  AMP + ATP = 2 ADP [RHEA:12973]

Sub-pathway: AMP from adenine
Step 1 of 1: adenine phosphoribosyltransferase (EC 2.4.2.7). Genes: apt (GV64_13650, A0A081KBW7), apt (GV64_19050, A0A081KEH1)
  AMP + diphosphate = 5-phospho-alpha-D-ribose 1-diphosphate + adenine [RHEA:16609]

Pathway: AMP biosynthesis via salvage pathway (purine metabolism) in Endozoicomonas elysicola.
